Organism: Halobacillus aidingensis. Proteins placed by automatic annotation (unreviewed entries).

Sub-pathway: L-ectoine from L-aspartate 4-semialdehyde
Step 1 of 3: diaminobutyrate--2-oxoglutarate transaminase (EC 2.6.1.76). Genes: SAMN05421677_102155 (A0A1H0FXP7)
  L-2,4-diaminobutanoate + 2-oxoglutarate = L-aspartate 4-semialdehyde + L-glutamate [RHEA:11160]
Step 3 of 3: ectoine synthase (EC 4.2.1.108). Genes: ectC (SAMN05421677_11395, A0A1H0QQR7)
  (2S)-4-acetamido-2-aminobutanoate = L-ectoine + H2O [RHEA:17281]

Pathway: ectoine biosynthesis (amine and polyamine biosynthesis) in Halobacillus aidingensis.
